Pathway: DNA replication - Temnothorax americanus
KEGG pathway tame03030
Organism: Temnothorax americanus (Eukaryotes > Animals > Insects > Hymenoptera)
The steps and any description are KEGG's general ones. This genome's genes are matched to them by orthology.
Only part of this genome's gene assignments is listed here.
Class: Genetic Information Processing > Replication and repair

## Genes
* 143898721: DNA replication licensing factor MCM5 [K02209; EC 5.6.2.3]
* Mcm7 (143904176): DNA replication licensing factor MCM7 [K02210; EC 5.6.2.3]
* Dpa (143905016): DNA replication licensing factor MCM4 [K02212; EC 5.6.2.3]
* Dnapol-alpha180 (143895573): DNA polymerase alpha subunit A [K02320; EC 2.7.7.7]
* Dnapol-alpha73 (143904373): DNA polymerase alpha subunit B [K02321]
* Dnapol-epsilon255 (143907200): DNA polymerase epsilon subunit 1 [K02324; EC 2.7.7.7]
* Dnapol-epsilon58 (143907768): DNA polymerase epsilon subunit 2 [K02325; EC 2.7.7.7]
* Chrac-14 (143901235): DNA polymerase epsilon subunit 3 [K02326; EC 2.7.7.7]
* Pold1 (143902874): DNA polymerase delta subunit 1 [K02327; EC 2.7.7.7]
* 143895717: DNA polymerase delta subunit 2 [K02328]
* Mcm2 (143898446): DNA replication licensing factor MCM2 [K02540; EC 5.6.2.3]
* Mcm3 (143899164): DNA replication licensing factor MCM3 [K02541; EC 5.6.2.3]
* Mcm6 (143895225): DNA replication licensing factor MCM6 [K02542; EC 5.6.2.3]
* Dnapol-alpha50 (143896395): DNA primase small subunit [K02684; EC 2.7.7.102]
* Mtssb (143901471): single-strand DNA-binding protein [K03111]
* Rnh1 (143903883): ribonuclease HI [K03469; EC 3.1.26.4]
* 143893669: DNA polymerase delta subunit 3 [K03504]
* Pole4 (143903575): DNA polymerase epsilon subunit 4 [K03506; EC 2.7.7.7]
* Fen1 (143906426): flap endonuclease-1 [K04799; EC 3.1.-.-]
* Pcna (143907415): proliferating cell nuclear antigen [K04802]
* 143898258: replication factor A3 [K10740]
* Dna2 (143905973): DNA replication ATP-dependent helicase/nuclease Dna2 [K10742; EC 5.6.2.3, 3.1.-.-]
* 143908630: ribonuclease H2 subunit A [K10743; EC 3.1.26.4]
* 143895022: ribonuclease H2 subunit B [K10744]
* 143906188: ribonuclease H2 subunit C [K10745]
* Dnalig1 (143896986): DNA ligase 1 [K10747; EC 6.5.1.1, 6.5.1.6, 6.5.1.7]
* Gnf1 (143905136): replication factor C subunit 1 [K10754]
* 143904354: replication factor C subunit 2/4 [K10755]
* Rfc4 (143906451): replication factor C subunit 2/4 [K10755]
* Rfc38 (143903267): replication factor C subunit 3/5 [K10756]
* Rfc3 (143907762): replication factor C subunit 3/5 [K10756]
